7-cyano-7-deazaguanine biosynthesis in Sphingobacterium nematocida

Class: Purine metabolism. Proteins placed by automatic annotation (unreviewed entries).

Member: 6-carboxytetrahydropterin synthase (EC 4.1.2.50). Genes: SAMN05660841_02695 (A0A1T5EPW1), SAMN05660841_03814 (A0A1T5G7F7)
  7,8-dihydroneopterin 3'-triphosphate + H2O = 6-carboxy-5,6,7,8-tetrahydropterin + triphosphate + acetaldehyde + 2 H(+) [RHEA:27966]
Member: 7-carboxy-7-deazaguanine synthase (EC 4.3.99.3). Genes: queE (SAMN05660841_01474, A0A1T5CND7)
  6-carboxy-5,6,7,8-tetrahydropterin + H(+) = 7-carboxy-7-carbaguanine + NH4(+) [RHEA:27974]
